Pathway: cAMP signaling pathway - Enhydra lutris kenyoni (northern sea otter)
KEGG pathway elk04024
Organism: Enhydra lutris kenyoni (northern sea otter) (Eukaryotes > Animals > Mammals > Carnivora)
Genes are placed on KEGG's reference pathway by orthology. The organism may not use every step.
Class: Environmental Information Processing > Signal transduction

cAMP is one of the most common and universal second messengers, and its formation is promoted by adenylyl cyclase (AC) activation after ligation of G protein-coupled receptors (GPCRs) by ligands including hormones, neurotransmitters, and other signaling molecules. cAMP regulates pivotal physiologic processes including metabolism, secretion, calcium homeostasis, muscle contraction, cell fate, and gene transcription. cAMP acts directly on three main targets: protein kinase A (PKA), the exchange protein activated by cAMP (Epac), and cyclic nucleotide-gated ion channels (CNGCs). PKA modulates, via phosphorylation, a number of cellular substrates, including transcription factors, ion channels, transporters, exchangers, intracellular Ca2+ -handling proteins, and the contractile machinery. Epac proteins function as guanine nucleotide exchange factors (GEFs) for both Rap1 and Rap2. Various effector proteins, including adaptor proteins implicated in modulation of the actin cytoskeleton, regulators of G proteins of the Rho family, and phospholipases, relay signaling downstream from Rap.

[Interactions and regulation (reference wiring, genes placed by orthology)]
- Prostaglandin I2 activates DRD1 group (DRD1, DRD5, CRHR2, 111145258 [ADRB1], 111140999 [ADRB2], 111142559 [ADORA2A], 111141197 [HTR4], 111154829 [HTR6], 111140622 [PTGER2], 111147323 [ADCYAP1R1], 111154427 [VIPR2], 111158111 [CRHR1], 111148140 [LHCGR], 111148625 [TSHR], 111142750 [MC2R], 111147798 [GLP1R], 111157201 [GPR119], 111148068 [FSHR], 111160805 [GIPR], 111138909 [NPR1]).
- DRD1 group activates 111141312 [GNAS]/111141614 [GNAS].
- 111141312 [GNAS]/111141614 [GNAS] activates ADCY3 group (ADCY3, 111157054 [ADCY1], 111153427 [ADCY2], 111162403 [ADCY4], 111155044 [ADCY5], 111157825 [ADCY6], 111157326 [ADCY7], 111146667 [ADCY8], 111156133 [ADCY9]).
- ADCY3 group activates 3',5'-Cyclic AMP.
- 3',5'-Cyclic AMP activates 111153294 [HCN4], CNGA1 group (CNGA1, CNGA2, CNGA3, CNGA4, CNGB1, CNGB3), 111157928 [RAPGEF3]/111158917 [RAPGEF4], 111143399 [PKA]/111162516 [PKA] and POPDC1/POPDC2/POPDC3.
- 111157928 [RAPGEF3]/111158917 [RAPGEF4] activates 111160680 [RRAS]/111159398 [RRAS2], 111144860 [JNK]/111154016 [JNK]/111158897 [JNK] and 111143648 [RAP1A]/111141969 [RAP1B].
- 111160680 [RRAS]/111159398 [RRAS2] activates 111150121 [PLD1_2]/111161193 [PLD1_2] and 111144941 [PLCE].
- 111144941 [PLCE] activates Diacylglycerol and D-myo-Inositol 1,4,5-trisphosphate.
- 111150121 [PLD1_2]/111161193 [PLD1_2] activates Phosphatidate.
- 111143648 [RAP1A]/111141969 [RAP1B] activates 111144941 [PLCE], TIAM1, 111142837 [VAV]/111146429 [VAV]/111161665 [VAV], 111156922 [ARAP3], 111158727 [AF6], 111147545 [PIK3CA_B_D] group (111147545 [PIK3CA_B_D], 111154641 [PIK3CA_B_D], 111155003 [PIK3CA_B_D], 111143470 [PIK3R1_2_3], 111143790 [PIK3R1_2_3], 111155224 [PIK3R1_2_3]), 111151941 [BRAF] and 111144322 [RAF1].
- 111142837 [VAV]/111146429 [VAV]/111161665 [VAV] activates 111145636 [RAC1]/111157484 [RAC2]/111160304 [RAC3].
- 111145636 [RAC1]/111157484 [RAC2]/111160304 [RAC3] activates 111154419 [PAK1].
- TIAM1 activates 111145636 [RAC1]/111157484 [RAC2]/111160304 [RAC3].
- 111156922 [ARAP3] inhibits 111144026 [RHOA].
- 111151941 [BRAF] activates 111153158 [MAP2K1]/111161815 [MAP2K2] by phosphorylation.
- 111153158 [MAP2K1]/111161815 [MAP2K2] activates 111142759 [ERK]/111162236 [ERK] by phosphorylation.
- 111142759 [ERK]/111162236 [ERK] activates 111147575 [CREB1] group (111147575 [CREB1], 111138943 [CREB3], 111146280 [CREB3], 111150050 [CREB3], 111151973 [CREB3], 111161856 [CREB3], 111147321 [CREB5]) by phosphorylation.
- 111147575 [CREB1] group induces expression of BDNF, FOS and JUN.
- 111144322 [RAF1] activates 111153158 [MAP2K1]/111161815 [MAP2K2] by phosphorylation.
- 111147545 [PIK3CA_B_D] group indirectly activates 111148765 [AKT]/111150885 [AKT]/111161374 [AKT].
- 111143399 [PKA]/111162516 [PKA] activates SOX9 and 111156453 [ORAI1].
- 111143399 [PKA]/111162516 [PKA] inhibits 111149975 [BAD], 111144026 [RHOA], NFATC1, GLI3 and 111144322 [RAF1] by phosphorylation.
- 111143399 [PKA]/111162516 [PKA] activates 111151628 [PPP1R1B], the complex of CREBBP/EP300 + 111147575 [CREB1] group, the complex of 111153611 [NFKB1]/111149956 [RELA] + 111140276 [NFKBIA], 111157485 [NR1C1], PLN, 111144745 [RYR2], 111145480 [GRIN1] group (111145480 [GRIN1], 111145775 [GRIN1], 111156070 [GRIN2A], 111142166 [GRIN2B], 111160373 [GRIN2C], 111160688 [GRIN2D], 111146052 [GRIN3A], 111161771 [GRIN3B]), 111140968 [GRIA1] group (111140968 [GRIA1], 111153762 [GRIA2], 111157250 [GRIA3], 111153760 [GRIA4]), CFTR, 111161523 [FXYD1], 111140152 [SLC9A1]/111140243 [SLC9A1], 111139156 [ATP2B] group (111139156 [ATP2B], 111142249 [ATP2B], 111144054 [ATP2B], 111151183 [ATP2B]), 111159674 [CACNA1C] group (111159674 [CACNA1C], 111143738 [CACNA1D], 111150407 [CACNA1F], 111150995 [CACNA1S]), PDE3A group (PDE3A, PDE3B, PDE4B, PDE4C, PDE4D, PDE4A, 111158707 [PDE10]), 111161566 [LIPE] and 111140065 [TNNI3] by phosphorylation.
- 111151628 [PPP1R1B] inhibits 111139288 [PPP1C] group (111139288 [PPP1C], 111144767 [PPP1C], 111149674 [PPP1C], 111156372 [PPP1C]).
- 111139288 [PPP1C] group inhibits 111147575 [CREB1] group.
- GLI3 induces expression of GLI1, 111139086 [PTCH1] and HHIP.
- NFATC1 induces expression of 111148319 [F2R].
- 111157485 [NR1C1] induces expression of 111149037 [ACOX1_3]/111160339 [ACOX1_3].
- SOX9 induces expression of AMH.
- 111144026 [RHOA] activates 111142435 [ROCK1]/111154090 [ROCK2].
- 111142435 [ROCK1]/111154090 [ROCK2] inhibits 111141992 [PPP1R12A] by phosphorylation.
- 111141992 [PPP1R12A] inhibits 111141363 [MYL9] by dephosphorylation.
- 111161523 [FXYD1] binds 111138822 [ATP1A] group (111138822 [ATP1A], 111138823 [ATP1A], 111139490 [ATP1A], 111143264 [ATP1A], 111150877 [ATP1B], 111152174 [ATP1B], 111157285 [ATP1B], 111161212 [ATP1B], 111153819 [FXYD2]).
- POPDC1/POPDC2/POPDC3 binds 111150823 [KCNK2].
- Oleoylethanolamide activates DRD1 group.
- L-Adrenaline activates DRD1 group and DRD2 group (DRD2, 111140999 [ADRB2], 111147801 [HTR1], 111151215 [HTR1], 111154811 [HTR1], 111156977 [HTR1], 111158786 [HTR1], 111150081 [CHRM1], 111152067 [CHRM2], 111145857 [GABBR], 111162572 [GABBR], 111151074 [ADORA1], 111156746 [EDNRA], 111156381 [NPY1R], 111140678 [SSTR1], 111158160 [SSTR2], 111156245 [SSTR5], 111156529 [HCAR1], 111156519 [HCAR2_3], 111161512 [FFAR2], 111161600 [FFAR2], 111151121 [SUCNR1], 111143189 [PTGER3], 111144251 [OXTR], 111151762 [GHSR]).
- DRD2 group activates GNAI3/111143783 [GNAI]/111155312 [GNAI].
- GNAI3/111143783 [GNAI]/111155312 [GNAI] inhibits ADCY3 group.
- VIP activates DRD1 group.
- GCG activates DRD1 group.
- GPHA2/GPHB5 activates DRD1 group.
- L-Noradrenaline activates DRD1 group and DRD2 group.
- TSHB/111158799 [CGA] activates DRD1 group.
- GIP activates DRD1 group.
- 111154752 [NPPA] activates DRD1 group.
- 111155453 [CRH]/111155462 [CRH] activates DRD1 group.
- FSHB/111158799 [CGA] activates DRD1 group.
- 111142372 [ADCYAP] activates DRD1 group.
- 111154189 [POMC] activates DRD1 group.
- LHB/111158799 [CGA] activates DRD1 group.
- Serotonin activates DRD1 group and DRD2 group.
- HCO3- activates ADCY10/111147511 [ADCY10].
- ADCY10/111147511 [ADCY10] activates 3',5'-Cyclic AMP.
- Calcium cation activates ADCY10/111147511 [ADCY10].
- Dopamine activates DRD1 group and DRD2 group.
- 3-Hydroxyoctanoate activates DRD2 group.
- 4-Aminobutanoate activates DRD2 group.
- 111156738 [EDN1]/111143589 [EDN2]/111141916 [EDN3] activates DRD2 group.
- (S)-Lactate activates DRD2 group.
- 111149469 [SST] activates DRD2 group.
- Adenosine activates DRD1 group and DRD2 group.
- Acetylcholine activates DRD2 group.
- (R)-3-Hydroxybutanoate activates DRD2 group.
- Succinate activates DRD2 group.
- Prostaglandin E2 activates DRD1 group and DRD2 group.
- 111147394 [NPY] activates DRD2 group.
- 111144205 [GHRL] activates DRD2 group.
- OXT activates DRD2 group.
- Calcium cation activates 111148494 [CALM] group (111148494 [CALM], 111153268 [CALM], 111154855 [CALM], 111155835 [CALM], 111158594 [CALM], 111158606 [CALM], 111160633 [CALM]).
- 111148494 [CALM] group activates ADCY3 group.
- 111140840 [CAMK2] group (111140840 [CAMK2], 111145432 [CAMK2], 111153485 [CAMK2], 111156985 [CAMK2], 111148267 [CAMK4]) inhibits ADCY3 group.
- 111140840 [CAMK2] group inhibits PDE3A group by phosphorylation.
- 111153611 [NFKB1]/111149956 [RELA] induces expression of AMH.

[Genes]
- 111138822: sodium/potassium-transporting ATPase subunit alpha-2 [K01539; EC 7.2.2.13]
- 111138823: sodium/potassium-transporting ATPase subunit alpha-4 [K01539; EC 7.2.2.13]
- 111138909: atrial natriuretic peptide receptor 1 [K12323; EC 4.6.1.2]
- 111138943: cyclic AMP-responsive element-binding protein 3 [K09048]
- 111139086: patched 1 [K06225]
- 111139156: plasma membrane calcium-transporting ATPase 3 isoform X1 [K05850; EC 7.2.2.10]
- CNGA2 (111139183): cyclic nucleotide gated channel alpha 2 [K04949]
- 111139288: serine/threonine-protein phosphatase PP1-beta catalytic subunit [K06269; EC 3.1.3.16]
- 111139490: sodium/potassium-transporting ATPase subunit alpha-3 [K01539; EC 7.2.2.13]
- 111140065: troponin I, cardiac muscle [K12044]
- 111140152: sodium\/hydrogen exchanger 1 [K05742]
- 111140243: sodium\/hydrogen exchanger 1 [K05742]
- 111140276: NF-kappa-B inhibitor alpha [K04734]
- 111140622: prostaglandin E receptor 2 [K04259]
- 111140678: somatostatin receptor 1 [K04217]
- 111140840: calcium/calmodulin-dependent protein kinase type II subunit alpha [K04515; EC 2.7.11.17]
- 111140968: glutamate receptor 1 [K05197]
- 111140999: adrenergic receptor beta-2 [K04142]
- 111141197: 5-hydroxytryptamine receptor 4 [K04160]
- DRD1 (111141234): dopamine receptor D1 [K04144]
- 111141312: neuroendocrine secretory protein 55 [K04632]
- 111141363: myosin regulatory light polypeptide 9 isoform X1 [K12755]
- 111141614: LOW QUALITY PROTEIN: guanine nucleotide-binding protein G(s) subunit alpha isoforms XLas [K04632]
- OXT (111141808): LOW QUALITY PROTEIN: oxytocin-neurophysin 1 [K05243]
- 111141916: endothelin-3 [K05227]
- 111141969: ras-related protein Rap-1b [K07836]
- 111141992: protein phosphatase 1 regulatory subunit 12A [K06270]
- PDE3A (111142110): LOW QUALITY PROTEIN: cGMP-inhibited 3',5'-cyclic phosphodiesterase A [K19021; EC 3.1.4.17]
- 111142166: glutamate receptor ionotropic, NMDA 2B [K05210]
- 111142249: plasma membrane calcium-transporting ATPase 1 [K05850; EC 7.2.2.10]
- 111142372: pituitary adenylate cyclase-activating polypeptide [K05262]
- 111142435: rho-associated protein kinase 1 isoform X1 [K04514; EC 2.7.11.39]
- 111142559: adenosine receptor A2a [K04266]
- 111142750: melanocortin 2 receptor [K04200]
- 111142759: mitogen-activated protein kinase 1 [K04371; EC 2.7.11.24]
- 111142837: guanine nucleotide exchange factor VAV [K05730]
- PDE4B (111143034): cAMP-specific 3',5'-cyclic phosphodiesterase 4B isoform X1 [K13293; EC 3.1.4.53]
- JUN (111143174): transcription factor AP-1 [K04448]
- 111143189: prostaglandin E receptor 3 [K04260]
- 111143264: sodium/potassium-transporting ATPase subunit alpha-1 isoform X1 [K01539; EC 7.2.2.13]
- GNAI3 (111143343): guanine nucleotide-binding protein G(k) subunit alpha [K04630]
- 111143399: cAMP-dependent protein kinase catalytic subunit beta isoform X1 [K04345; EC 2.7.11.11]
- 111143470: phosphoinositide-3-kinase regulatory subunit alpha/beta/delta [K02649]
- 111143589: endothelin-2 [K16367]
- TSHB (111143605): thyrotropin subunit beta [K05251]
- 111143648: ras-related protein Rap-1A isoform X1 [K04353]
- 111143738: voltage-dependent calcium channel L type alpha-1D [K04851]
- 111143783: guanine nucleotide-binding protein G(i) subunit alpha-2 [K04630]
- 111143790: phosphoinositide-3-kinase regulatory subunit alpha/beta/delta [K02649]
- PDE4C (111143791): cAMP-specific 3',5'-cyclic phosphodiesterase 4C [K13293; EC 3.1.4.53]
- 111144026: transforming protein RhoA isoform X1 [K04513]
- 111144054: plasma membrane calcium-transporting ATPase 2 isoform X1 [K05850; EC 7.2.2.10]
- GCG (111144139): glucagon isoform X1 [K05259]
- 111144205: appetite-regulating hormone isoform X1 [K05254]
- 111144251: oxytocin receptor [K04229]
- 111144322: RAF proto-oncogene serine/threonine-protein kinase isoform X1 [K04366; EC 2.7.11.1]
- 111144745: ryanodine receptor 2 [K04962]
- 111144767: LOW QUALITY PROTEIN: serine/threonine-protein phosphatase PP1-gamma catalytic subunit-like [K06269; EC 3.1.3.16]
- 111144860: mitogen-activated protein kinase 8 [K04440; EC 2.7.11.24]
- 111144941: 1-phosphatidylinositol 4,5-bisphosphate phosphodiesterase epsilon-1 [K05860; EC 3.1.4.11]
- 111145258: adrenergic receptor beta-1 [K04141]
- 111145432: calcium/calmodulin-dependent protein kinase type II subunit gamma isoform X1 [K04515; EC 2.7.11.17]
- 111145480: glutamate receptor ionotropic, NMDA 1 [K05208]
- 111145636: ras-related C3 botulinum toxin substrate 1 isoform X1 [K04392]
- 111145775: glutamate receptor ionotropic, NMDA 1 [K05208]
- 111145857: gamma-aminobutyric acid type B receptor [K04615]
- 111146052: glutamate receptor ionotropic, NMDA 3A [K05213]
- 111146280: cyclic AMP-responsive element-binding protein 3 [K09048]
- 111146429: guanine nucleotide exchange factor VAV [K05730]
- 111146667: adenylate cyclase type 8 [K08048; EC 4.6.1.1]
- CNGB3 (111146742): cyclic nucleotide gated channel beta 3 [K04953]
- ABCC4 (111146955): multidrug resistance-associated protein 4 isoform X1 [K05673]
- 111147321: cyclic AMP-responsive element-binding protein 5 [K09047]
- 111147323: pituitary adenylate cyclase-activating polypeptide type I receptor [K04587]
- CRHR2 (111147340): corticotropin releasing hormone receptor 2 [K04579]
- 111147394: pro-neuropeptide Y [K05232]
- 111147511: adenylate cyclase type 10-like isoform X1 [K11265; EC 4.6.1.1]
- PLN (111147537): cardiac phospholamban [K05852]
- 111147545: phosphatidylinositol 4,5-bisphosphate 3-kinase catalytic subunit alpha isoform [K00922; EC 2.7.1.153]
- 111147575: cyclic AMP-responsive element-binding protein 1 [K05870]
- 111147798: glucagon-like peptide 1 receptor [K04581]
- 111147801: 5-hydroxytryptamine receptor 1 [K04153]
- 111148068: follicle stimulating hormone receptor [K04247]
- 111148140: lutropin-choriogonadotropic hormone receptor [K04248]
- 111148267: calcium/calmodulin-dependent protein kinase type IV [K05869; EC 2.7.11.17]
- 111148319: coagulation factor II (thrombin) receptor [K03914]
- 111148494: calmodulin-1 isoform X1 [K02183]
- FOS (111148602): proto-oncogene protein c-fos [K04379]
- 111148625: thyrotropin receptor [K04249]
- 111148765: RAC-alpha serine/threonine-protein kinase isoform X1 [K04456; EC 2.7.11.1]
- 111149037: peroxisomal acyl-coenzyme A oxidase 3 isoform X1 [K00232; EC 1.3.3.6]
- CNGA1 (111149226): cyclic nucleotide gated channel alpha 1 [K04948]
- DRD5 (111149351): dopamine receptor D5 [K05840]
- 111149469: somatostatin [K05237]
- 111149674: serine/threonine-protein phosphatase PP1-alpha catalytic subunit isoform X1 [K06269; EC 3.1.3.16]
- 111149956: transcription factor p65 [K04735]
- 111149975: Bcl-2-antagonist of cell death [K02158]
- GPHA2 (111149987): glycoprotein hormone alpha-2 [K25483]
- 111150050: cyclic AMP-responsive element-binding protein 3 [K09048]
- 111150081: muscarinic acetylcholine receptor M1 [K04129]
- 111150121: phospholipase D1 isoform X1 [K01115; EC 3.1.4.4]
- BDNF (111150176): LOW QUALITY PROTEIN: brain-derived neurotrophic factor [K04355]
- FSHB (111150244): follitropin subunit beta [K05250]
- 111150407: voltage-dependent calcium channel L type alpha-1F [K04853]
- 111150823: potassium channel subfamily K member 2 [K04913]
- ADCY10 (111150861): adenylate cyclase type 10 [K11265; EC 4.6.1.1]
- 111150877: sodium/potassium-transporting ATPase subunit beta [K01540]
- 111150885: RAC-gamma serine/threonine-protein kinase isoform X1 [K04456; EC 2.7.11.1]
- 111150995: voltage-dependent calcium channel L type alpha-1S [K04857]
- 111151074: adenosine receptor A1 [K04265]
- 111151121: succinate receptor 1 [K10042]
- 111151183: plasma membrane calcium-transporting ATPase 4 isoform X1 [K05850; EC 7.2.2.10]
- 111151215: 5-hydroxytryptamine receptor 1 [K04153]
- GIP (111151477): gastric inhibitory polypeptide [K05258]
- 111151628: protein phosphatase 1 regulatory subunit 1B [K15494]
- 111151762: growth hormone secretagogue receptor [K04284]
- POPDC2 (111151769): popeye domain-containing protein 2 [K26206]
- 111151941: serine/threonine-protein kinase B-raf isoform X1 [K04365; EC 2.7.11.1]
- 111151973: cyclic AMP-responsive element-binding protein 3 [K09048]
- CFTR (111152043): cystic fibrosis transmembrane conductance regulator [K05031; EC 5.6.1.6]
- 111152067: muscarinic acetylcholine receptor M2 [K04130]
- 111152174: sodium/potassium-transporting ATPase subunit beta [K01540]
- 111153158: dual specificity mitogen-activated protein kinase kinase 1 [K04368; EC 2.7.12.2]
- 111153268: calmodulin-like protein 4 isoform X1 [K02183]
- 111153294: hyperpolarization activated cyclic nucleotide-gated potassium channel 4 [K04957]
- 111153427: adenylate cyclase type 2 [K08042; EC 4.6.1.1]
- 111153485: calcium/calmodulin-dependent protein kinase type II subunit delta isoform X1 [K04515; EC 2.7.11.17]
- 111153611: nuclear factor NF-kappa-B p105 subunit [K02580]
- 111153760: glutamate receptor 4 [K05200]
- 111153762: glutamate receptor 2 [K05198]
- 111153819: sodium/potassium-transporting ATPase subunit gamma [K01538]
- DRD2 (111153852): dopamine receptor D2 [K04145]
- 111154016: mitogen-activated protein kinase 10 isoform X1 [K04440; EC 2.7.11.24]
- ADCY3 (111154044): adenylate cyclase type 3 isoform X1 [K08043; EC 4.6.1.1]
- 111154090: rho-associated protein kinase 2 isoform X1 [K17388; EC 2.7.11.39]
- 111154189: pro-opiomelanocortin [K05228]
- NFATC1 (111154209): nuclear factor of activated T-cells, cytoplasmic 1 [K04446]
- 111154419: serine/threonine-protein kinase PAK 1 [K04409; EC 2.7.11.1]
- 111154427: vasoactive intestinal peptide receptor 2 [K04590]
- 111154641: phosphatidylinositol 4,5-bisphosphate 3-kinase catalytic subunit delta isoform isoform X1 [K00922; EC 2.7.1.153]
- 111154752: natriuretic peptides A [K12334]
- 111154811: 5-hydroxytryptamine receptor 1 [K04153]
- 111154829: 5-hydroxytryptamine receptor 6 [K04162]
- 111154855: calmodulin-like protein 6 [K02183]
- 111155003: LOW QUALITY PROTEIN: phosphatidylinositol 4,5-bisphosphate 3-kinase catalytic subunit beta isoform [K00922; EC 2.7.1.153]
- 111155044: adenylate cyclase type 5 [K08045; EC 4.6.1.1]
- 111155224: phosphoinositide-3-kinase regulatory subunit alpha/beta/delta [K02649]
- 111155312: guanine nucleotide-binding protein G(i) subunit alpha-1 [K04630]
- 111155453: corticoliberin [K05256]
- 111155462: corticoliberin [K05256]
- TIAM1 (111155650): T-lymphoma invasion and metastasis-inducing protein 1 [K05731]
- 111155835: calmodulin-2 [K02183]
- CNGA3 (111155927): cyclic nucleotide gated channel alpha 3 [K04950]
- 111156070: glutamate receptor ionotropic, NMDA 2A [K05209]
- CREBBP (111156131): LOW QUALITY PROTEIN: CREB-binding protein [K04498; EC 2.3.1.48]
- 111156133: adenylate cyclase type 9 [K08049; EC 4.6.1.1]
- 111156245: somatostatin receptor 5 [K04221]
- 111156353: sarcoplasmic/endoplasmic reticulum calcium ATPase 2 isoform X1 [K05853; EC 7.2.2.10]
- 111156372: serine/threonine-protein phosphatase PP1-gamma catalytic subunit isoform X1 [K06269; EC 3.1.3.16]
- 111156381: neuropeptide Y receptor type 1 [K04204]
- HHIP (111156387): hedgehog interacting protein [K06231]
- 111156453: calcium release-activated calcium channel protein 1 [K16056]
- 111156519: hydroxycarboxylic acid receptor 2/3 [K08402]
- 111156529: hydroxycarboxylic acid receptor 1 [K08401]
- 111156738: endothelin-1 [K16366]
- 111156746: endothelin receptor type A [K04197]
- PDE4D (111156885): cAMP-specific 3',5'-cyclic phosphodiesterase 4D isoform X1 [K13293; EC 3.1.4.53]
- 111156922: Arf-GAP with Rho-GAP domain, ANK repeat and PH domain-containing protein 3 [K12490]
- 111156977: 5-hydroxytryptamine receptor 1 [K04153]
- 111156985: calcium/calmodulin-dependent protein kinase type II subunit beta [K04515; EC 2.7.11.17]
- GLI3 (111157049): zinc finger protein GLI3 [K06230]
- 111157054: adenylate cyclase type 1 [K08041; EC 4.6.1.1]
- 111157201: glucose-dependent insulinotropic receptor [K08424]
- 111157250: glutamate receptor 3 [K05199]
- 111157285: sodium/potassium-transporting ATPase subunit beta [K01540]
- 111157326: adenylate cyclase type 7 isoform X1 [K08047; EC 4.6.1.1]
- CNGB1 (111157412): cyclic nucleotide gated channel beta 1 [K04952]
- 111157484: ras-related C3 botulinum toxin substrate 2 [K07860]
- 111157485: peroxisome proliferator-activated receptor alpha [K07294]
- EP300 (111157665): histone acetyltransferase p300 [K04498; EC 2.3.1.48]
- 111157825: adenylate cyclase type 6 [K08046; EC 4.6.1.1]
- 111157928: Rap guanine nucleotide exchange factor 3 [K08014]
- 111158111: corticotropin releasing hormone receptor 1 [K04578]
- SOX9 (111158128): transcription factor SOX9 (SOX group E) [K18435]
- 111158160: somatostatin receptor 2 [K04218]
- GPHB5 (111158178): glycoprotein hormone beta-5 [K25484]
- POPDC1 (111158332): blood vessel epicardial substance [K21108]
- POPDC3 (111158334): popeye domain-containing protein 3 [K26207]
- 111158594: calmodulin-like [K02183]
- 111158606: calmodulin-like protein 3 [K02183]
- 111158707: cAMP and cAMP-inhibited cGMP 3',5'-cyclic phosphodiesterase 10A isoform X1 [K18438; EC 3.1.4.17, 3.1.4.35]
- 111158727: afadin [K05702]
- VIP (111158743): VIP peptides [K05264]
- 111158763: sarcoplasmic/endoplasmic reticulum calcium ATPase 3 isoform X1 [K05853; EC 7.2.2.10]
- 111158786: 5-hydroxytryptamine receptor 1 [K04153]
- 111158799: glycoprotein hormones alpha chain [K08522]
- 111158897: mitogen-activated protein kinase 9 isoform X1 [K04440; EC 2.7.11.24]
- 111158917: Rap guanine nucleotide exchange factor 4 [K04351]
- 111159008: LOW QUALITY PROTEIN: sarcoplasmic/endoplasmic reticulum calcium ATPase 3-like [K05853; EC 7.2.2.10]
- CNGA4 (111159244): cyclic nucleotide gated channel alpha 4 [K04951]
- 111159398: ras-related protein R-Ras2 isoform X1 [K07830]
- PDE3B (111159494): cGMP-inhibited 3',5'-cyclic phosphodiesterase B [K13296; EC 3.1.4.17]
- 111159674: voltage-dependent calcium channel L type alpha-1C [K04850]
- GLI1 (111160237): zinc finger protein GLI1 [K16797]
- 111160304: ras-related C3 botulinum toxin substrate 3 isoform X1 [K07861]
- 111160339: peroxisomal acyl-coenzyme A oxidase 1 isoform X1 [K00232; EC 1.3.3.6]
- 111160373: glutamate receptor ionotropic, NMDA 2C [K05211]
- 111160633: calmodulin-3 [K02183]
- 111160680: ras-related protein R-Ras [K07829]
- 111160688: glutamate receptor ionotropic, NMDA 2D [K05212]
- LHB (111160757): lutropin subunit beta [K08521]
- 111160805: gastric inhibitory polypeptide receptor [K04580]
- 111161193: phospholipase D2 [K01115; EC 3.1.4.4]
- 111161212: sodium/potassium-transporting ATPase subunit beta [K01540]
- 111161374: RAC-beta serine/threonine-protein kinase [K04456; EC 2.7.11.1]
- 111161512: free fatty acid receptor 2 [K04328]
- 111161523: phospholemman [K13360]
- 111161566: hormone-sensitive lipase isoform X1 [K07188; EC 3.1.1.79]
- 111161600: free fatty acid receptor 2 [K04328]
- 111161665: guanine nucleotide exchange factor VAV [K05730]
- AMH (111161738): muellerian-inhibiting factor [K04665]
- 111161771: glutamate receptor ionotropic, NMDA 3B [K05214]
- 111161815: dual specificity mitogen-activated protein kinase kinase 2 [K04369; EC 2.7.12.2]
- 111161856: cyclic AMP-responsive element-binding protein 3 [K09048]
- 111162236: LOW QUALITY PROTEIN: mitogen-activated protein kinase 3 [K04371; EC 2.7.11.24]
- 111162286: sarcoplasmic/endoplasmic reticulum calcium ATPase 1 isoform X1 [K05853; EC 7.2.2.10]
- 111162403: adenylate cyclase type 4 isoform X1 [K08044; EC 4.6.1.1]
- 111162516: cAMP-dependent protein kinase catalytic subunit alpha isoform X1 [K04345; EC 2.7.11.11]
- PDE4A (111162526): cAMP-specific 3',5'-cyclic phosphodiesterase 4A isoform X1 [K13293; EC 3.1.4.53]
- 111162572: gamma-aminobutyric acid type B receptor [K04615]

[Compounds on the reference map, across all species]
AMP; Succinate; Calcium cation; H+; Diacylglycerol; (S)-Lactate; Adenosine; Potassium cation; HCO3-; 4-Aminobutanoate; Phosphatidate; L-Noradrenaline; 3',5'-Cyclic AMP; Prostaglandin E2; Cl-; Serotonin; L-Adrenaline; (R)-3-Hydroxybutanoate; D-myo-Inositol 1,4,5-trisphosphate; Prostaglandin I2; Sodium cation; Acetylcholine; Dopamine; Oleoylethanolamide; 3-Hydroxyoctanoate

[Related pathways]
- Fatty acid degradation; Rap1 signaling pathway; Calcium signaling pathway; PI3K-Akt signaling pathway; Apoptosis; Cardiac muscle contraction; Hedgehog signaling pathway; Long-term potentiation; Olfactory transduction; Pancreatic secretion; Bile secretion
